Tricarboxylic acid cycle in Beggiatoa alba B18LD

Class: Carbohydrate metabolism. Proteins placed by automatic annotation (unreviewed entries).

Sub-pathway: isocitrate from oxaloacetate
Step 1 of 2: citrate synthase (unknown stereospecificity) (EC 2.3.3.16); citrate (Si)-synthase (EC 2.3.3.1). Genes: BegalDRAFT_2505 (I3CIA6)
  oxaloacetate + acetyl-CoA + H2O = citrate + CoA + H(+) [RHEA:16845]
Step 1 of 2: citrate synthase (unknown stereospecificity) (EC 2.3.3.16); citrate (Si)-synthase (EC 2.3.3.1); 2-methylcitrate synthase (EC 2.3.3.5). Genes: BegalDRAFT_1701 (I3CG36)
  oxaloacetate + acetyl-CoA + H2O = citrate + CoA + H(+) [RHEA:16845]
  propanoyl-CoA + oxaloacetate + H2O = (2S,3S)-2-methylcitrate + CoA + H(+) [RHEA:23780]
Step 2 of 2: aconitate hydratase (EC 4.2.1.3); 2-methylisocitrate dehydratase (EC 4.2.1.99). Genes: BegalDRAFT_1013 (I3CE74)
  citrate = D-threo-isocitrate [RHEA:10336]
  (2S,3R)-3-hydroxybutane-1,2,3-tricarboxylate = 2-methyl-cis-aconitate + H2O [RHEA:17941]

Sub-pathway: succinate from succinyl-CoA (ligase route)
Step 1 of 1: succinate--CoA ligase (ADP-forming) (EC 6.2.1.5); succinate--CoA ligase (GDP-forming) (EC 6.2.1.4). Genes: sucC (BegalDRAFT_1221, I3CES8), sucD (BegalDRAFT_1222, I3CES9)
  succinate + ATP + CoA = succinyl-CoA + ADP + phosphate [RHEA:17661]
  GTP + succinate + CoA = succinyl-CoA + GDP + phosphate [RHEA:22120]

Sub-pathway: fumarate from succinate (eukaryal route)
Step 1 of 1: succinate dehydrogenase (EC 1.3.5.1). Genes: BegalDRAFT_2245 (I3CHK6)
  a quinone + succinate = fumarate + a quinol [RHEA:40523]

Not placed at a step:
Other members. Genes: BegalDRAFT_2244 (I3CHK5)
